Ifi204
Organism: Mus musculus (translated from human by orthology)
Identifier: P0DOV2
Protein name: Interferon-activable protein 204

Regulation collected from pathway and interaction resources:
- Cdk1 (Cyclin-dependent kinase 1) acts on Ifi204 [HPRD, PhosphoPoint; PMID 16458891]
- Cdk2 (Cyclin-dependent kinase 2) acts on Ifi204 [HPRD, PhosphoPoint; PMID 16458891]
- Foxp3 (Forkhead box protein P3) regulates transcription of Ifi204 [HTRIdb; PMID 20554955]
- Sp1 induces transcription of Ifi204 [RegNetwork, TRED, TRRUST, DoRothEA confidence A; PMID 8809111]
- Spi1 (Transcription factor PU.1) induces transcription of Ifi204 [ARACNe-GTEx, ENCODE-proximal, PAZAR, RegNetwork, TRED, TRRUST, DoRothEA confidence A; PMID 8809111]